A KEGG organism pathway
Organism: Natronoglycomyces albus (Prokaryotes > Bacteria > Actinomycetota > Natronoglycomyces)
Projected from a reference pathway through KEGG orthologs, so not all of it need apply to this organism.

Reactions
Ammonia => L-Glutamine. ATP + L-Glutamate + Ammonia <=> ADP + Orthophosphate + L-Glutamine (R00253, EC 6.3.1.2). Catalysed by glutamine synthetase: glnA (JQS30_05130), JQS30_05910.
L-Glutamate <=> Ammonia. L-Glutamate + NAD+ + H2O <=> 2-Oxoglutarate + Ammonia + NADH + H+ (R00243, EC 1.4.1.2). Catalysed by glutamate dehydrogenase: JQS30_10780.
L-Glutamate <=> Ammonia. L-Glutamate + NADP+ + H2O <=> 2-Oxoglutarate + Ammonia + NADPH + H+ (R00248, EC 1.4.1.13). Catalysed by glutamate synthase (NADPH) large chain: gltB (JQS30_09190); glutamate synthase (NADPH) small chain: JQS30_09185.
L-Glutamine => L-Glutamate. 2 L-Glutamate + NADP+ <=> L-Glutamine + 2-Oxoglutarate + NADPH + H+ (R00114, EC 1.4.1.13). Catalysed by glutamate synthase (NADPH) large chain: gltB; glutamate synthase (NADPH) small chain: JQS30_09185.
CO2 => HCO3-. HCO3- + H+ <=> CO2 + H2O (R10092, EC 4.2.1.1). Catalysed by carbonic anhydrase: JQS30_11070.

Name of this pathway: Nitrogen metabolism - Natronoglycomyces albus
KEGG pathway nav00910
Class: Metabolism > Energy metabolism
